EMBL GEMs Novosphingobium nitrogenifigens DSM 19370: Inorganic Ion Transport and Metabolism
Organism: Novosphingobium nitrogenifigens DSM 19370
46 reactions and 31 genes.
The model file names no subsystems; reactions are grouped by the subsystem or pathway that their identifiers have in BiGG, VMH, KEGG or MetaCyc, so a group may be only a fragment of its pathway.

1. Arsenate reductase, EC 1.20.4.1
   Arsenate + 2 Reduced glutathione → Arsenite + Oxidized glutathione + H2O  (cytosol)

2. Calcium / sodium antiporter (1:1)
   Calcium [cytosol] + Sodium [periplasm] ⇌ Sodium [cytosol] + Calcium [periplasm]

3. Chloride transport out via proton antiport (2:1) (periplasm)
   H+ [cytosol] + 2 Chloride [periplasm] → 2 Chloride [cytosol] + H+ [periplasm]
   Genes: WP_008070666.1 or WP_018075538.1

4. Cobalt (Co+2) ABC transporter (periplasm)
   ATP [cytosol] + Co2+ [cytosol] + H2O [cytosol] → ADP [cytosol] + H+ [cytosol] + Phosphate [cytosol] + Co2+ [periplasm]
   Genes: WP_008067844.1

5. Cobalt (Co+2) transport out via proton antiport (periplasm)
   Co2+ [cytosol] + H+ [periplasm] → H+ [cytosol] + Co2+ [periplasm]
   Genes: WP_008067710.1 or WP_008069362.1

6. Cuprous Oxidase (Cu+1), EC 1.16.3
   4 Cu+ + 4 H+ + O2 → 4 Cu2+ + 2 H2O  (periplasm)
   Genes: WP_026167026.1

7. Copper transport in via permease (no H+)
   Cu2+ [periplasm] → Cu2+ [cytosol]

8. Copper (Cu+2) ABC transporter (periplasm), EC 3.6.3.4
   ATP [cytosol] + Cu2+ [cytosol] + H2O [cytosol] → ADP [cytosol] + H+ [cytosol] + Phosphate [cytosol] + Cu2+ [periplasm]
   Genes: WP_008065525.1 or WP_008067844.1

9. FMNH2-dependent monooxygenase, EC 1.14.14.5
   Reduced FMN + Isethionic acid + O2 → FMN + Glycolaldehyde + H+ + H2O + Sulfite  (cytosol)
   Genes: WP_018075578.1

10. FMNH2-dependent monooxygenase (methanesulfonate), EC 1.14.14.5
   Reduced FMN + Methanesulfonate + O2 → Formaldehyde + FMN + H+ + H2O + Sulfite  (cytosol)
   Genes: WP_018075578.1

11. FMNH2-dependent monooxygenase (ethanesulfonate)
   Ethanesulfonate + Reduced FMN + O2 → Acetaldehyde + FMN + H+ + H2O + Sulfite  (cytosol)
   Genes: WP_018075578.1

12. FMNH2-dependent monooxygenase (butanesulfonate), EC 1.14.14.5
   Butanesulfonate + Reduced FMN + O2 → Butanal + FMN + H+ + H2O + Sulfite  (cytosol)
   Genes: WP_018075578.1

13. FMNH2-dependent monooxygenase (sulfoacetate)
   Reduced FMN + O2 + Sulfoacetate → FMN + Glyoxylate + H+ + H2O + Sulfite  (cytosol)
   Genes: WP_018075578.1

14. Fe-enterobactin transport via ABC system (periplasm), EC 3.6.3.34
   ATP [cytosol] + H2O [cytosol] + Fe-enterobactin [periplasm] → ADP [cytosol] + Fe-enterobactin [cytosol] + H+ [cytosol] + Phosphate [cytosol]

15. Fe-enterobactin reduction (Fe(III)-unloading)
   FADH2 + 2 Fe-enterobactin → 2 Enterochelin + FAD + 2 Fe2+ + 2 H+  (cytosol)

16. Iron (Fe+2) transport out via proton antiport (periplasm)
   Fe2+ [cytosol] + H+ [periplasm] → H+ [cytosol] + Fe2+ [periplasm]
   Genes: WP_008069362.1

17. Iron (II) transport via ABC system (periplasm)
   ATP [cytosol] + H2O [cytosol] + Fe2+ [periplasm] → ADP [cytosol] + Fe2+ [cytosol] + H+ [cytosol] + Phosphate [cytosol]
   Genes: WP_008071236.1 or WP_008071559.1

18. Ferroxidase, EC 1.16.3.1
   4 Fe2+ + 4 H+ + O2 → 4 Fe3+ + 2 H2O  (periplasm)
   Genes: WP_026167026.1

19. Enterochelin transport (secretion periplasm)
   Enterochelin [periplasm] + H+ [periplasm] → H+ [cytosol] + Enterochelin [extracellular space]
   Genes: WP_008069574.1

20. Mercury (Hg+2) ABC transporter (periplasm)
   ATP [cytosol] + H2O [cytosol] + Hg2+ [cytosol] → ADP [cytosol] + H+ [cytosol] + Phosphate [cytosol] + Hg2+ [periplasm]
   Genes: WP_008067844.1

21. Mercury (Hg+2) transport out via proton antiport (periplasm)
   Hg2+ [cytosol] + H+ [periplasm] → H+ [cytosol] + Hg2+ [periplasm]
   Genes: WP_008069362.1

22. Magnesium (Mg+2) ABC transporter (ubtake, periplasm), EC 3.6.3.2
   ATP [cytosol] + H2O [cytosol] + Magnesium [periplasm] → ADP [cytosol] + H+ [cytosol] + Magnesium [cytosol] + Phosphate [cytosol]
   Genes: WP_008067025.1 or WP_008069473.1 or WP_008070212.1 or WP_026167081.1

23. Manganese (Mn+2) transport out via proton antiport (periplasm)
   Mn2+ [cytosol] + H+ [periplasm] → H+ [cytosol] + Mn2+ [periplasm]
   Genes: WP_008067710.1 or WP_008069362.1

24. Molybdate transport via ABC system (periplasm), EC 3.6.3.29
   ATP [cytosol] + H2O [cytosol] + Molybdate [periplasm] → ADP [cytosol] + H+ [cytosol] + Molybdate [cytosol] + Phosphate [cytosol]
   Genes: (WP_008070388.1 and WP_008070389.1 and WP_008070392.1) or (WP_008070388.1 and WP_008070389.1 and WP_026167054.1)

25. Nitrious oxide transport (diffusion)
   Nitrous oxide [periplasm] ⇌ Nitrous oxide [cytosol]
   Genes: none (spontaneous)

26. Sodium transport out via proton antiport (cytoplasm to periplasm)
   Sodium [cytosol] + H+ [periplasm] → H+ [cytosol] + Sodium [periplasm]
   Genes: WP_008070289.1 or WP_008071100.1

27. Ammonia reversible transport (periplasm)
   Ammonium [periplasm] ⇌ Ammonium [cytosol]
   Genes: WP_008065904.1 or WP_008069763.1 (can also be spontaneous)

28. Nitrite transport in via proton symport, reversible (periplasm)
   H+ [periplasm] + Nitrite [periplasm] ⇌ H+ [cytosol] + Nitrite [cytosol]
   Genes: WP_018075879.1

29. O2 transport via diffusion (periplasm)
   O2 [periplasm] ⇌ O2 [cytosol]
   Genes: none (spontaneous)

30. Phosphate reversible transport via symport (periplasm)
   H+ [periplasm] + Phosphate [periplasm] ⇌ H+ [cytosol] + Phosphate [cytosol]
   Genes: WP_008071053.1

31. Salmochelin S4 Fe III transport via ABC system periplasm
   ATP [cytosol] + H2O [cytosol] + Salmochelin-S4-Fe-III [periplasm] → ADP [cytosol] + H+ [cytosol] + Phosphate [cytosol] + Salmochelin-S4-Fe-III [cytosol]

32. Salmochelin S4 Fe III reduction Fe III unloading
   FADH2 + 2 Salmochelin-S4-Fe-III → FAD + 2 Fe2+ + 2 H+ + 2 Salmochelin-S4  (cytosol)

33. Salmochelin S4 transport secretion periplasm
   H+ [periplasm] + Salmochelin-S4 [periplasm] → H+ [cytosol] + Salmochelin-S4 [extracellular space]

34. Sulfate transport via ABC system (periplasm), EC 3.6.3.25
   ATP [cytosol] + H2O [cytosol] + Sulfate [periplasm] → ADP [cytosol] + H+ [cytosol] + Phosphate [cytosol] + Sulfate [cytosol]
   Genes: (WP_008070388.1 and WP_008070389.1 and WP_008070392.1) or (WP_008070388.1 and WP_008070389.1 and WP_026167054.1)

35. Cadmium (Cd+2) ABC transporter (periplasm), EC 3.6.3.46
   ATP [cytosol] + Cadmium [cytosol] + H2O [cytosol] → ADP [cytosol] + H+ [cytosol] + Phosphate [cytosol] + Cadmium [periplasm]
   Genes: WP_008067844.1

36. Cadmium (+2) transport in via permease (no H+)
   Cadmium [periplasm] → Cadmium [cytosol]

37. Cadmium (Cd+2) transport out via proton antiport (periplasm)
   Cadmium [cytosol] + H+ [periplasm] → H+ [cytosol] + Cadmium [periplasm]
   Genes: WP_008067710.1 or WP_008069362.1

38. Potassium ABC transporter (periplasm), EC 3.6.3.12
   ATP [cytosol] + H2O [cytosol] + Potassium [periplasm] → ADP [cytosol] + H+ [cytosol] + Potassium [cytosol] + Phosphate [cytosol]
   Genes: WP_008067007.1 and WP_008067009.1 and WP_026167017.1

39. Potassium transport out via proton antiport (periplasm)
   Potassium [cytosol] + H+ [periplasm] → H+ [cytosol] + Potassium [periplasm]
   Genes: WP_008065546.1 or WP_008066991.1

40. Potassium transport in via proton symport (periplasm)
   H+ [periplasm] + Potassium [periplasm] → H+ [cytosol] + Potassium [cytosol]
   Genes: WP_008067309.1

41. Nickle (Ni+2) ABC transporter (periplasm), EC 3.6.3.24
   ATP [cytosol] + H2O [cytosol] + Nickel [cytosol] → ADP [cytosol] + H+ [cytosol] + Phosphate [cytosol] + Nickel [periplasm]
   Genes: WP_008067844.1

42. Nickel transport via ABC system (uptake, periplasm), EC 3.6.3.24
   ATP [cytosol] + H2O [cytosol] + Nickel [periplasm] → ADP [cytosol] + H+ [cytosol] + Nickel [cytosol] + Phosphate [cytosol]
   Genes: WP_008069473.1

43. Nickle (Ni+2) transport out via proton antiport (periplasm)
   Nickel [cytosol] + H+ [periplasm] → H+ [cytosol] + Nickel [periplasm]
   Genes: WP_008067710.1 or WP_008069362.1

44. Zinc (Zn+2) ABC transporter, efflux (periplasm), EC 3.6.3.5
   ATP [cytosol] + H2O [cytosol] + Zinc [cytosol] → ADP [cytosol] + H+ [cytosol] + Phosphate [cytosol] + Zinc [periplasm]
   Genes: WP_008067844.1

45. Zinc transport in via permease (no H+)
   Zinc [periplasm] → Zinc [cytosol]

46. Zinc (Zn+2) transport out via proton antiport (periplasm)
   Zinc [cytosol] + H+ [periplasm] → H+ [cytosol] + Zinc [periplasm]
   Genes: WP_008067710.1 or WP_008069362.1